Arginine and proline metabolism in Pelobacter carbinolicus DSM 2380
Subsystem of EMBL GEMs Pelobacter carbinolicus DSM 2380, a genome-scale metabolic model of Pelobacter carbinolicus DSM 2380. It holds 27 reactions and 24 genes.
The model file names no subsystems; reactions are grouped by the subsystem or pathway that their identifiers have in BiGG, VMH, KEGG or MetaCyc, so a group may be only a fragment of its pathway.

1. Acetylglutamate kinase (ACGK), EC 2.7.2.8
   N-Acetyl-L-glutamate + ATP -> N-Acetyl-L-glutamyl 5-phosphate + ADP  (cytosol)
   Genes: WP_011342178.1

2. N-acetyl-g-glutamyl-phosphate reductase (AGPR), EC 1.2.1.38
   N-Acetyl-L-glutamate 5-semialdehyde + Nicotinamide adenine dinucleotide phosphate + Phosphate <-> N-Acetyl-L-glutamyl 5-phosphate + H+ + Nicotinamide adenine dinucleotide phosphate - reduced  (cytosol)
   Genes: WP_011341643.1

3. Adenosylmethionine decarboxylase (ADMDC), EC 4.1.1.50
   S-Adenosyl-L-methionine + H+ -> S-Adenosylmethioninamine + CO2  (cytosol)

4. Spermidine synthase (SPMS), EC 2.5.1.16
   S-Adenosylmethioninamine + Putrescine -> 5-Methylthioadenosine + H+ + Spermidine  (cytosol)
   Genes: WP_011342413.1

5. 5  methylthioadenosine phosphorylase (MTAP), EC 2.4.2.28
   5-Methylthioadenosine + Phosphate -> Adenine + 5-Methylthio-5-deoxy-D-ribose 1-phosphate  (cytosol)
   Genes: WP_011341772.1

6. 5-methylthioribose-1-phosphate isomerase (MTRI), EC 5.3.1.23
   5-Methylthio-5-deoxy-D-ribose 1-phosphate <-> 5-Methylthio-5-deoxy-D-ribulose 1-phosphate  (cytosol)
   Genes: WP_011341922.1

7. 5-Methylthio-5-deoxy-D-ribulose 1-phosphate dehydratase (MDRPD), EC 4.2.1.109
   5-Methylthio-5-deoxy-D-ribulose 1-phosphate -> H2O + 2,3-diketo-5-methylthio-1-phosphopentane  (cytosol)

8. 2 3 diketo 5 methylthio 1 phosphopentane degradation reaction (DKMPPD2)
   3 H2O + 2,3-diketo-5-methylthio-1-phosphopentane -> Formate + 6 H+ + Phosphate + 2-keto-4-methylthiobutyrate  (cytosol)

9. 2-keto-4-methylthiobutyrate transamination (UNK3), EC 2.6.1.5, 2.6.1.57
   L-Glutamate + 2-keto-4-methylthiobutyrate -> 2-Oxoglutarate + L-Methionine  (cytosol)
   Genes: WP_011341613.1

10. 4-aminobutyrate transaminase (ABTA), EC 2.6.1.19
   4-Aminobutanoate + 2-Oxoglutarate -> L-Glutamate + Succinic semialdehyde  (cytosol)
   Genes: WP_011342206.1

11. Acetylornithine transaminase (ACOTA), EC 2.6.1.11
   N2-Acetyl-L-ornithine + 2-Oxoglutarate <-> N-Acetyl-L-glutamate 5-semialdehyde + L-Glutamate  (cytosol)
   Genes: WP_011342179.1

12. Glutamate 5-kinase (GLU5K), EC 2.7.2.11
   ATP + L-Glutamate -> ADP + L-Glutamate 5-phosphate  (cytosol)
   Genes: WP_011342356.1

13. Glutamate-5-semialdehyde dehydrogenase (G5SD), EC 1.2.1.41
   L-Glutamate 5-phosphate + H+ + Nicotinamide adenine dinucleotide phosphate - reduced -> L-Glutamate 5-semialdehyde + Nicotinamide adenine dinucleotide phosphate + Phosphate  (cytosol)
   Genes: WP_011342355.1

14. L-glutamate 5-semialdehyde dehydratase (spontaneous) (G5SADs)
   L-Glutamate 5-semialdehyde -> 1-Pyrroline-5-carboxylate + H+ + H2O  (cytosol)
   Genes: none (spontaneous)

15. Pyrroline-5-carboxylate reductase (P5CR), EC 1.5.1.2
   1-Pyrroline-5-carboxylate + 2 H+ + Nicotinamide adenine dinucleotide phosphate - reduced -> Nicotinamide adenine dinucleotide phosphate + L-Proline  (cytosol)
   Genes: WP_011340079.1

16. Pyrroline-5-carboxylate reductase(nadh) (P5CRx), EC 1.5.99.8
   1-Pyrroline-5-carboxylate + 2 H+ + Nicotinamide adenine dinucleotide - reduced -> Nicotinamide adenine dinucleotide + L-Proline  (cytosol)
   Genes: WP_011340079.1

17. Succinate-semialdehyde dehydrogenase (NADP) (SSALy), EC 1.2.1.79
   H2O + Nicotinamide adenine dinucleotide phosphate + Succinic semialdehyde -> 2 H+ + Nicotinamide adenine dinucleotide phosphate - reduced + Succinate  (cytosol)
   Genes: WP_011340793.1 or WP_011341435.1

18. Ornithine transaminase (ORNTA), EC 2.6.1.13
   2-Oxoglutarate + Ornithine -> L-Glutamate + L-Glutamate 5-semialdehyde  (cytosol)
   Genes: WP_011341835.1

19. Putrescine Transaminase (PTRCTA), EC 2.6.1.82
   2-Oxoglutarate + Putrescine -> 4-Aminobutanal + L-Glutamate  (cytosol)
   Genes: WP_011341835.1

20. Aminobutyraldehyde dehydrogenase (ABUTD), EC 1.2.1.3
   4-Aminobutanal + H2O + Nicotinamide adenine dinucleotide -> 4-Aminobutanoate + 2 H+ + Nicotinamide adenine dinucleotide - reduced  (cytosol)

21. Aminopeptidase (pro-gly) (AMPTASEPG)
   H2O + L-Prolinylglycine -> Glycine + L-Proline  (cytosol)
   Genes: WP_011339861.1 or WP_011341382.1 or WP_011342237.1

22. Carbamoyl-phosphate synthase (glutamine-hydrolysing) (CBPS), EC 6.3.5.5
   2 ATP + L-Glutamine + H2O + Bicarbonate -> 2 ADP + Carbamoyl phosphate + L-Glutamate + 2 H+ + Phosphate  (cytosol)
   Genes: WP_011341343.1 and WP_011341344.1

23. Ornithine carbamoyltransferase (OCBT), EC 2.1.3.3
   Carbamoyl phosphate + Ornithine <-> L-Citrulline + H+ + Phosphate  (cytosol)
   Genes: WP_011342180.1

24. Argininosuccinate synthase (ARGSS), EC 6.3.4.5
   L-Aspartate + ATP + L-Citrulline -> AMP + N(omega)-(L-Arginino)succinate + H+ + Diphosphate  (cytosol)
   Genes: WP_011342182.1

25. Argininosuccinate lyase (ARGSL), EC 4.3.2.1
   N(omega)-(L-Arginino)succinate <-> L-Arginine + Fumarate  (cytosol)
   Genes: WP_011342183.1

26. Arginine decarboxylase (ARGDC), EC 4.1.1.19
   L-Arginine + H+ -> Agmatine + CO2  (cytosol)
   Genes: WP_011341849.1

27. Ornithine cyclodeaminase (ORNCD), EC 4.3.1.12
   Ornithine -> Ammonium + L-Proline  (cytosol)
   Genes: WP_011340468.1

Genes: WP_011342206.1, WP_011342178.1, WP_011342179.1, WP_011341643.1, WP_011339861.1, WP_011341382.1, WP_011342237.1, WP_011341849.1, WP_011342183.1, WP_011342182.1, WP_011341343.1, WP_011341344.1, WP_011342355.1, WP_011342356.1, WP_011341772.1, WP_011341922.1, WP_011342180.1, WP_011340468.1, WP_011341835.1, WP_011340079.1, WP_011342413.1, WP_011340793.1, WP_011341435.1, WP_011341613.1